# Lipid metabolism > glycerolipid metabolism > triacylglycerol biosynthesis > phospholipid:diacylglycerol acyltransferase activities

Organism: Zea mays
Source: MapMan bin assignment (MapMan store resource 537)

Lipid metabolism > glycerolipid metabolism > triacylglycerol biosynthesis > phospholipid:diacylglycerol acyltransferase activities > phospholipid:diacylglycerol acyltransferase (PDAT) (5):
- LOC100191489 (uncharacterized LOC100191489)
- LOC100273525 (uncharacterized LOC100273525)
- LOC103633610 (phospholipid:diacylglycerol acyltransferase and 40S ribosomal protein pseudogene)
- LOC109944911 (uncharacterized LOC109944911)
- Zm00001d042870

Identifier: 5.2.3.2
Parent bin: Lipid metabolism > glycerolipid metabolism > triacylglycerol biosynthesis
Child terms with annotated genes: Lipid metabolism > glycerolipid metabolism > triacylglycerol biosynthesis > phospholipid:diacylglycerol acyltransferase activities > phospholipid:diacylglycerol acyltransferase (PDAT) (5)
